D-Amino acid metabolism - Cariama cristata (Red-legged seriema)
KEGG pathway ccri00470
Organism: Cariama cristata (Red-legged seriema) (Eukaryotes > Animals > Birds > Cariamiformes)
Projected from a reference pathway through KEGG orthologs, so not all of it need apply to this organism.
Class: Metabolism > Metabolism of other amino acids

Reactions:
- cis-4-Hydroxy-D-proline => 1-Pyrroline-4-hydroxy-2-carboxylate. cis-4-Hydroxy-D-proline + Oxygen <=> 1-Pyrroline-4-hydroxy-2-carboxylate + Hydrogen peroxide (R04221, EC 1.4.3.3). Catalysed by D-amino-acid oxidase: DAO (104167704).
- D-Ornithine => 5-Amino-2-oxopentanoic acid. D-Ornithine + H2O + Oxygen <=> 5-Amino-2-oxopentanoic acid + Ammonia + Hydrogen peroxide (R02457, EC 1.4.3.3). Catalysed by D-amino-acid oxidase: DAO.
- D-Arginine => 5-Guanidino-2-oxopentanoate. D-Arginine + H2O + Oxygen <=> 5-Guanidino-2-oxopentanoate + Ammonia + Hydrogen peroxide (R02923, EC 1.4.3.3). Catalysed by D-amino-acid oxidase: DAO.
- D-Aspartate => Oxaloacetate. D-Aspartate + H2O + Oxygen <=> Oxaloacetate + Ammonia + Hydrogen peroxide (R00359, EC 1.4.3.1). Catalysed by D-aspartate oxidase: DDO (104159916).
- D-Glutamate => 5-Oxo-D-proline. D-Glutamate <=> 5-Oxo-D-proline + H2O (R01583, EC 4.2.1.48). Catalysed by D-glutamate cyclase: DGLUCY (104161490).
- L-Serine <=> D-Serine (R00589, EC 5.1.1.18). Catalysed by serine racemase: SRR (104155562).
- D-Proline => 1-Pyrroline-2-carboxylate. D-Proline + Oxygen <=> 1-Pyrroline-2-carboxylate + Hydrogen peroxide (R02894, EC 1.4.3.3). Catalysed by D-amino-acid oxidase: DAO.
